Energy Metabolism in Mediterranea massiliensis Marseille P2645
Subsystem of EMBL GEMs Mediterranea massiliensis Marseille P2645, a genome-scale metabolic model of Mediterranea massiliensis Marseille P2645. It holds 5 reactions and 5 genes.
The model file names no subsystems; reactions are grouped by the subsystem or pathway that their identifiers have in BiGG, VMH, KEGG or MetaCyc, so a group may be only a fragment of its pathway.

reaction | equation | compartment | EC | gene rule | PMID
Quinon:iron(III) oxidoreductase | 2 Fe3+ [extracellular space] + Ubiquinol [cytosol] → 2 Fe2+ [extracellular space] + 2 H+ [extracellular space] + Ubiquinone [cytosol] | several | - | - | -
Ferredoxin NADPH linked hydrogenase | 2 H2 + NADP+ + Ferredoxin (oxidized form 4:2) ⇌ 3 H+ + NADPH + Ferredoxin (reduced form 4:2) | cytosol | - | - | -
Succinate dehydrogenase cytochrome b | FADH2 + Ubiquinone → FAD + Ubiquinol | cytosol | - | BQ7483_RS11125 [WP_072545936_1] | -
Rubredoxin oxidoreductase | NADH + 2 Rubredoxin oxidized → H+ + NAD+ + 2 Rubredoxin reduced | cytosol | - | (BQ7483_RS10500 [WP_021847577_1] and BQ7483_RS06865 [WP_072545332_1]) or (rd [WP_022020264_1] and BQ7483_RS06865 [WP_072545332_1]) | -
Rubredoxin oxygen reductase | 4 H+ + O2 + 4 Rubredoxin reduced → 2 H2O + 4 Rubredoxin oxidized | cytosol | - | (BQ7483_RS10500 [WP_021847577_1] and BQ7483_RS02000 [WP_072544651_1]) or (rd [WP_022020264_1] and BQ7483_RS02000 [WP_072544651_1]) | -

Genes: BQ7483_RS10500, BQ7483_RS06865, rd, BQ7483_RS02000, BQ7483_RS11125